Organism: Caenorhabditis elegans

Inferred computationally, by protein orthology, from the curated human pathway; names of forms and residue numbers follow that pathway's proteins.

Steps, following the curated links (steps without a link are placed after those that make their inputs):

Reaction 1: histidine => urocanate + NH4+
L-His => UCA + NH4+
Location: cytosol
Enzyme or catalyst: haly-1, histidine ammonia-lyase activity (EC 4.3.1.3)
Where:
  L-His = L-histidine zwitterion
  UCA = trans-urocanate
PMID: 15806399
Follows, from another pathway: PQLC2 transports L-Arg,L-His,L-Lys from lysosomal lumen to cytosol
Next: step 2

Reaction 2: urocanate + H2O => 4-imidazolone-5-propanoate
UCA + H2O => 4I-5PROA
Location: cytosol
Enzyme or catalyst: UROC1:NAD+, urocanate hydratase activity (EC 4.2.1.49)
Where:
  4I-5PROA = 3-(4-oxo-4,5-dihydro-1H-imidazol-5-yl)propanoate(1-)
  UROC1:NAD+ = complex of NAD, UROC1 (uroc-1)
PMID: 19304569, 15221005
Next: step 3

Reaction 3: 4-imidazolone-5-propanoate + H2O => N-formiminoglutamate
H2O + 4I-5PROA => NF-Glu
Location: cytosol
Enzyme or catalyst: AMDHD1 (amdh-1), hydrolase activity, acting on carbon-nitrogen (but not peptide) bonds, in cyclic amides (EC 3.5.2)
Where:
  NF-Glu = N-formimidoyl-L-glutamate(1-)
PMID: 15221005

Reaction 4: CARNMT1 methylates CARN to Anserine
CARN + SAM => H+ + SAH + Anserine
Location: cytosol
Enzyme or catalyst: A0A7R9SUM5, carnosine N-methyltransferase activity (EC 2.1.1.22)
Where:
  CARN = carnosine zwitterion
  SAM = S-adenosyl-L-methionine zwitterion
  SAH = S-adenosyl-L-homocysteine zwitterion
  Anserine = anserine zwitterion
PMID: 23705015, 24137022, 26001783

Genes (4): A0A7R9SUM5, amdh-1, haly-1, uroc-1

Pathway: Histidine catabolism
Reactome R-CEL-70921; GO: L-histidine catabolic process (GO:0006548)

Part of: Amino acid and derivative metabolism

PMID: 5057083